# Monobactam biosynthesis - Burkholderia seminalis
KEGG pathway bsem00261
Organism: Burkholderia seminalis (Prokaryotes > Bacteria > Betaproteobacteria > Burkholderia)
The steps and any description are KEGG's general ones. This genome's genes are matched to them by orthology.
Class: Metabolism > Biosynthesis of other secondary metabolites

Monobactams are beta-lactam antibiotics containing a monocyclic beta-lactam nucleus, which is structurally different from penicillin and cephalosporin core structures with another fused ring. This diagram shows biosynthesis of nocardicin A, a naturally occurring monobactam, via the pentapeptide formed by condensation of L-4-hydroxyphenylglycine (L-pHPG), L-arginine and L-serine. Other naturally occurring monobactams are also shown but the biosynthetic pathway is not yet fully characterized. Sulfazecin and other 3-aminomonobactamic acid derivatives are derived from serine or threonine, and tabtoxinine-beta-lactam is a phytotoxin. Aztreonam, a synthetic monobactam originally isolated as SQ 26,180 from Chromobacterium violaceum, is the first clinically used monobactam.

## Reactions
  L-4-Hydroxyphenylglycine + L-Arginine + L-Serine => Nocardicin G. 5 ATP + 3 L-4-Hydroxyphenylglycine + L-Arginine + L-Serine + H2O <=> 5 AMP + 5 Diphosphate + Nocardicin G + L-4-Hydroxyphenylglycyl-L-arginine (R10880). Catalysed by MbtH protein: WJ12_08095.
  L-Aspartate => 4-Phospho-L-aspartate. ATP + L-Aspartate <=> ADP + 4-Phospho-L-aspartate (R00480, EC 2.7.2.4). Catalysed by aspartate kinase: WJ12_10465.
  Sulfate => Adenylyl sulfate. ATP + Sulfate <=> Diphosphate + Adenylyl sulfate (R00529, EC 2.7.7.4). Catalysed by sulfate adenylyltransferase subunit 1: WJ12_12425; sulfate adenylyltransferase subunit 2: WJ12_12430.
  Pyruvate + L-Aspartate 4-semialdehyde => (2S,4S)-4-Hydroxy-2,3,4,5-tetrahydrodipicolinate. L-Aspartate 4-semialdehyde + Pyruvate <=> (2S,4S)-4-Hydroxy-2,3,4,5-tetrahydrodipicolinate + H2O (R10147, EC 4.3.3.7). Catalysed by 4-hydroxy-tetrahydrodipicolinate synthase: WJ12_19300, WJ12_10565, WJ12_14800.
  (2S,4S)-4-Hydroxy-2,3,4,5-tetrahydrodipicolinate => 2,3,4,5-Tetrahydrodipicolinate. 2,3,4,5-Tetrahydrodipicolinate + NAD+ + H2O <=> (2S,4S)-4-Hydroxy-2,3,4,5-tetrahydrodipicolinate + NADH + H+ (R04198, EC 1.17.1.8). Catalysed by 4-hydroxy-tetrahydrodipicolinate reductase: WJ12_02875, WJ12_30070.
  (2S,4S)-4-Hydroxy-2,3,4,5-tetrahydrodipicolinate => 2,3,4,5-Tetrahydrodipicolinate. 2,3,4,5-Tetrahydrodipicolinate + NADP+ + H2O <=> (2S,4S)-4-Hydroxy-2,3,4,5-tetrahydrodipicolinate + NADPH + H+ (R04199, EC 1.17.1.8). Catalysed by 4-hydroxy-tetrahydrodipicolinate reductase: WJ12_02875, WJ12_30070.

## Other genes on the map
  WJ12_25210: aspartate-semialdehyde dehydrogenase [K00133; EC 1.2.1.11]
